A KEGG organism pathway
Organism: Deinococcus psychrotolerans (Prokaryotes > Bacteria > Deinococcota > Deinococcus)
Derived from the reference map by orthology, which does not show that the pathway is active here.

## Reaction sequence 1
(1) 5-Phospho-alpha-D-ribose 1-diphosphate <=> 1-(5-Phospho-D-ribosyl)-ATP. 1-(5-Phospho-D-ribosyl)-ATP + Diphosphate <=> ATP + 5-Phospho-alpha-D-ribose 1-diphosphate (R01071, EC 2.4.2.17). Catalysed by ATP phosphoribosyltransferase: EHF33_03235; ATP phosphoribosyltransferase regulatory subunit: EHF33_03230.
(2) 1-(5-Phospho-D-ribosyl)-ATP => Phosphoribosyl-AMP. 1-(5-Phospho-D-ribosyl)-ATP + H2O <=> Phosphoribosyl-AMP + Diphosphate (R04035, EC 3.6.1.31). Catalysed by phosphoribosyl-AMP cyclohydrolase / phosphoribosyl-ATP pyrophosphohydrolase: EHF33_13710.
(3) Phosphoribosyl-AMP => 5-(5-Phospho-D-ribosylaminoformimino)-1-(5-phosphoribosyl)-imidazole-4-carboxamide. Phosphoribosyl-AMP + H2O <=> 5-(5-Phospho-D-ribosylaminoformimino)-1-(5-phosphoribosyl)-imidazole-4-carboxamide (R04037, EC 3.5.4.19). Catalysed by phosphoribosyl-AMP cyclohydrolase / phosphoribosyl-ATP pyrophosphohydrolase: EHF33_13710.
(4) 5-(5-Phospho-D-ribosylaminoformimino)-1-(5-phosphoribosyl)-imidazole-4-carboxamide <=> N-(5'-Phospho-D-1'-ribulosylformimino)-5-amino-1-(5''-phospho-D-ribosyl)-4-imidazolecarboxamide (R04640, EC 5.3.1.16). Catalysed by phosphoribosylformimino-5-aminoimidazole carboxamide ribotide isomerase: hisA (EHF33_06485).
(5) N-(5'-Phospho-D-1'-ribulosylformimino)-5-amino-1-(5''-phospho-D-ribosyl)-4-imidazolecarboxamide => D-erythro-1-(Imidazol-4-yl)glycerol 3-phosphate. N-(5'-Phospho-D-1'-ribulosylformimino)-5-amino-1-(5''-phospho-D-ribosyl)-4-imidazolecarboxamide + L-Glutamine <=> D-erythro-1-(Imidazol-4-yl)glycerol 3-phosphate + 1-(5'-Phosphoribosyl)-5-amino-4-imidazolecarboxamide + L-Glutamate (R04558, EC 4.3.2.10). Catalysed by imidazole glycerol-phosphate synthase subunit HisF: hisF (EHF33_13715); imidazole glycerol-phosphate synthase subunit HisH: hisH (EHF33_06975).
(6) D-erythro-1-(Imidazol-4-yl)glycerol 3-phosphate => 3-(Imidazol-4-yl)-2-oxopropyl phosphate. D-erythro-1-(Imidazol-4-yl)glycerol 3-phosphate <=> 3-(Imidazol-4-yl)-2-oxopropyl phosphate + H2O (R03457, EC 4.2.1.19). Catalysed by imidazoleglycerol-phosphate dehydratase: hisB (EHF33_06980).
(7) 3-(Imidazol-4-yl)-2-oxopropyl phosphate <=> L-Histidinol phosphate. L-Histidinol phosphate + 2-Oxoglutarate <=> 3-(Imidazol-4-yl)-2-oxopropyl phosphate + L-Glutamate (R03243, EC 2.6.1.9). Catalysed by histidinol-phosphate aminotransferase: EHF33_11445, EHF33_19225.
(8) L-Histidinol phosphate => L-Histidinol. L-Histidinol phosphate + H2O <=> L-Histidinol + Orthophosphate (R03013, EC 3.1.3.15). Catalysed by histidinol-phosphatase (PHP family): EHF33_07790.
(9) L-Histidinol => L-Histidinal. L-Histidinol + NAD+ <=> L-Histidinal + NADH + H+ (R03012, EC 1.1.1.23). Catalysed by histidinol dehydrogenase: hisD (EHF33_00120).
(10) L-Histidinal => L-Histidine. L-Histidinal + H2O + NAD+ <=> L-Histidine + NADH + H+ (R01163, EC 1.1.1.23). Catalysed by histidinol dehydrogenase: hisD.

## Reaction sequence 2 (genes listed for only part of it)
(1) L-Histidine => Urocanate. L-Histidine <=> Urocanate + Ammonia (R01168, EC 4.3.1.3). Catalysed by histidine ammonia-lyase: hutH (EHF33_17325).
(2) Urocanate => 4-Imidazolone-5-propanoate. 4-Imidazolone-5-propanoate <=> Urocanate + H2O (R02914, EC 4.2.1.49). Catalysed by urocanate hydratase: hutU (EHF33_17310).
(3) 4-Imidazolone-5-propanoate => N-Formimino-L-glutamate. 4-Imidazolone-5-propanoate + H2O <=> N-Formimino-L-glutamate (R02288, EC 3.5.2.7). Catalysed by imidazolonepropionase: EHF33_17320.
(4) N-Formimino-L-glutamate => N-Formyl-L-glutamate. Reaction R02286. No gene is listed for this step.
(5) N-Formyl-L-glutamate => L-Glutamate. Reaction R00525. No gene is listed for this step.

This pathway is Histidine metabolism - Deinococcus psychrotolerans.
KEGG pathway dph00340
Class: Metabolism > Amino acid metabolism

## Modules complete in this genome
Histidine biosynthesis, PRPP => histidine (M00026)
